One subsystem of Gut microbiome atlas model msp_0623, a genome-scale metabolic model of Erysipelatoclostridium sp2 (metagenomic species pangenome msp_0623): 46 reactions.
The model file names no subsystems; reactions are grouped by the subsystem or pathway that their identifiers have in BiGG, VMH, KEGG or MetaCyc, so a group may be only a fragment of its pathway.

1. Acetyl-CoA:carbon-dioxide ligase (ADP-forming), EC 6.4.1.2
   ATP + Acetyl-CoA + H2CO3 <-> ADP + Phosphate + H+ + Malonyl-CoA  (cytosol)

2. malonyl-ACP:[acyl-carrier-protein] transferase, EC 2.3.1.0, 2.3.1.39, 2.3.1.85, 2.3.1.86
   Malonyl-CoA + ACP <-> CoA + Malonyl-acyl-carrierprotein-  (cytosol)

3. Octanoyl-[acyl-carrier protein]:malonyl-[acyl-carrier-protein], EC 2.3.1.41, 2.3.1.85, 2.3.1.86, 2.3.1.179, 2.3.1.180
   H+ + Octanoyl-ACP + Malonyl-acyl-carrierprotein- -> CO2 + 3-oxodecanoyl-acp + ACP  (cytosol)

4. (3R)-3-Hydroxydecanoyl-[acyl-carrier-protein]:NADP+ oxidoreductase, EC 1.1.1.100, 2.3.1.85, 2.3.1.86
   NADPH + H+ + 3-oxodecanoyl-acp -> NADP + (R)-3-Hydroxydecanoyl-[acyl-carrier protein]  (cytosol)

5. (3R)-3-Hydroxybutanoyl-[acyl-carrier-protein] hydro-lyase, EC 2.3.1.85, 2.3.1.86, 4.2.1.58, 4.2.1.60, 4.2.1.61
   (R)-3-Hydroxydecanoyl-[acyl-carrier protein] <-> H2O + (2E)-Decenoyl-[acp]  (cytosol)

6. Decanoyl-[acyl-carrier protein]:malonyl-CoA, EC 1.3.1.9, 2.3.1.86
   NADH + H+ + (2E)-Decenoyl-[acp] -> NAD + Decanoyl-ACP  (cytosol)

7. Decanoyl-[acyl-carrier protein]:malonyl-[acyl-carrier-protein], EC 2.3.1.41, 2.3.1.85, 2.3.1.86, 2.3.1.179, 2.3.1.180
   H+ + Decanoyl-ACP + Malonyl-acyl-carrierprotein- -> CO2 + 3-oxododecanoyl-acp + ACP  (cytosol)

8. (3R)-3-Hydroxydodecanoyl-[acyl-carrier-protein]:NADP+ oxidoreductase, EC 1.1.1.100, 2.3.1.85, 2.3.1.86
   NADPH + H+ + 3-oxododecanoyl-acp -> NADP + D-3-Hydroxydodecanoyl-[acp]  (cytosol)

9. (3R)-3-Hydroxybutanoyl-[acyl-carrier-protein] hydro-lyase, EC 2.3.1.85, 2.3.1.86, 4.2.1.58, 4.2.1.60, 4.2.1.61
   D-3-Hydroxydodecanoyl-[acp] <-> H2O + (2E)-Dodecenoyl-[acp]  (cytosol)

10. Dodecanoyl-[acyl-carrier protein]:malonyl-CoA, EC 1.3.1.9, 2.3.1.86
   NADH + H+ + (2E)-Dodecenoyl-[acp] -> NAD + Dodecanoyl-ACP  (cytosol)

11. dodecanoyl-[acyl-carrier-protein]:malonyl-[acyl-carrier-protein], EC 2.3.1.41, 2.3.1.85, 2.3.1.86, 2.3.1.179, 2.3.1.180
   H+ + Dodecanoyl-ACP + Malonyl-acyl-carrierprotein- -> CO2 + 3-oxotetradecanoyl-acp + ACP  (cytosol)

12. (3R)-3-Hydroxytetradecanoyl-[acyl-carrier-protein]:NADP+, EC 1.1.1.100, 2.3.1.85, 2.3.1.86
   NADPH + H+ + 3-oxotetradecanoyl-acp -> NADP + HMA  (cytosol)

13. (3R)-3-Hydroxypalmitoyl-[acyl-carrier-protein] hydro-lyase, EC 2.3.1.85, 2.3.1.86, 4.2.1.61
   HMA <-> H2O + (2E)-Tetradecenoyl-[acp]  (cytosol)

14. Tetradecanoyl-[acyl-carrier protein]:malonyl-CoA, EC 1.3.1.9, 2.3.1.86
   NADH + H+ + (2E)-Tetradecenoyl-[acp] -> NAD + Myristoyl-ACP  (cytosol)

15. Tetradecanoyl-[acyl-carrier protein]:malonyl-[acyl-carrier-protein], EC 2.3.1.41, 2.3.1.85, 2.3.1.86, 2.3.1.179, 2.3.1.180
   H+ + Myristoyl-ACP + Malonyl-acyl-carrierprotein- -> CO2 + 3-oxohexadecanoyl-acp + ACP  (cytosol)

16. (3R)-3-Hydroxypalmitoyl-[acyl-carrier-protein]:NADP+ oxidoreductase, EC 1.1.1.100, 2.3.1.85, 2.3.1.86
   NADPH + H+ + 3-oxohexadecanoyl-acp -> NADP + R-3-hydroxypalmitoyl-acyl-carrierprotein-  (cytosol)

17. (3R)-3-Hydroxypalmitoyl-[acyl-carrier-protein] hydro-lyase, EC 2.3.1.85, 2.3.1.86, 4.2.1.61
   R-3-hydroxypalmitoyl-acyl-carrierprotein- <-> H2O + (2E)-Hexadecenoyl-[acp]  (cytosol)

18. Hexadecanoyl-[acyl-carrier protein]:malonyl-CoA, EC 1.3.1.9, 2.3.1.86
   NADH + H+ + (2E)-Hexadecenoyl-[acp] -> NAD + hexadecanoyl-acp  (cytosol)

19. Oleoyl-[acyl-carrier-protein] hydrolase, EC 2.3.1.85, 3.1.2.14
   H2O + hexadecanoyl-acp -> H+ + Palmitate + ACP  (cytosol)

20. acetyl-CoA:[acyl-carrier-protein] S-acetyltransferase, EC 2.3.1.179, 2.3.1.180, 2.3.1.38, 2.3.1.41, 2.3.1.85, 2.3.1.86
   Acetyl-CoA + ACP <-> CoA + Acetyl-ACP  (cytosol)

21. Acyl-[acyl-carrier-protein]:malonyl-[acyl-carrier-protein], EC 2.3.1.41, 2.3.1.85, 2.3.1.86, 2.3.1.179, 2.3.1.180
   H+ + Malonyl-acyl-carrierprotein- + Acetyl-ACP -> CO2 + Acetoacetyl-ACP + ACP  (cytosol)

22. (3R)-3-Hydroxybutanoyl-[acyl-carrier protein]:NADP+ oxidoreductase, EC 1.1.1.100, 2.3.1.85, 2.3.1.86
   NADP + (R)-3-Hydroxybutanoyl-[acyl-carrier protein] <-> NADPH + H+ + Acetoacetyl-ACP  (cytosol)

23. Hexadecanoyl-[acyl-carrier protein:malonyl-CoA, EC 1.3.1.10, 2.3.1.85
   NADPH + H+ + (2E)-Hexadecenoyl-[acp] -> NADP + hexadecanoyl-acp  (cytosol)

24. fatty-acyl-ACP hydrolase, EC 3.1.2.14
   H2O + Myristoyl-ACP -> H+ + Myristic acid + ACP  (cytosol)

25. Tetradecanoyl-[acyl-carrier protein]:malonyl-CoA, EC 1.3.1.10, 2.3.1.85
   NADPH + H+ + (2E)-Tetradecenoyl-[acp] -> NADP + Myristoyl-ACP  (cytosol)

26. Dodecanoyl-[acyl-carrier-protein] hydrolase, EC 3.1.2.21, 3.1.2.14
   H2O + Dodecanoyl-ACP -> H+ + ddca + ACP  (cytosol)

27. Dodecanoyl-[acyl-carrier protein]: malonyl-CoA, EC 1.3.1.10, 2.3.1.85
   NADPH + H+ + (2E)-Dodecenoyl-[acp] -> NADP + Dodecanoyl-ACP  (cytosol)

28. fatty-acyl-ACP hydrolase, EC 3.1.2.14, 3.1.2.-
   H2O + Decanoyl-ACP -> H+ + Decanoate + ACP  (cytosol)

29. Decanoyl-[acyl-carrier protein]:malonyl-CoA, EC 1.3.1.10, 2.3.1.85
   NADPH + H+ + (2E)-Decenoyl-[acp] -> NADP + Decanoyl-ACP  (cytosol)

30. butyryl-[acyl-carrier protein]:malonyl-[acyl-carrier-protein], EC 2.3.1.41, 2.3.1.85, 2.3.1.86, 2.3.1.179, 2.3.1.180
   H+ + Butyryl-ACP + Malonyl-acyl-carrierprotein- -> CO2 + 3-Oxohexanoyl-[acp] + ACP  (cytosol)

31. (3R)-3-Hydroxyhexanoyl-[acyl-carrier-protein]:NADP+ oxidoreductase, EC 1.1.1.100, 2.3.1.85, 2.3.1.86
   NADPH + H+ + 3-Oxohexanoyl-[acp] -> NADP + D-3-Hydroxyhexanoyl-[acp]  (cytosol)

32. (3R)-3-Hydroxybutanoyl-[acyl-carrier-protein] hydro-lyase, EC 2.3.1.85, 2.3.1.86, 4.2.1.58
   D-3-Hydroxyhexanoyl-[acp] <-> H2O + (2E)-Hexenoyl-[acp]  (cytosol)

33. Hexanoyl-[acyl-carrier protein]:malonyl-CoA, EC 1.3.1.9, 2.3.1.86
   NADH + H+ + (2E)-Hexenoyl-[acp] -> NAD + Hexanoyl-ACP  (cytosol)

34. hexanoyl-[acyl-carrier protein]:malonyl-[acyl-carrier-protein], EC 2.3.1.41, 2.3.1.85, 2.3.1.86, 2.3.1.179, 2.3.1.180
   H+ + Hexanoyl-ACP + Malonyl-acyl-carrierprotein- -> CO2 + 3-oxooctanoyl-acp + ACP  (cytosol)

35. (3R)-3-Hydroxyoctanoyl-[acyl-carrier-protein]:NADP+ oxidoreductase, EC 1.1.1.100, 2.3.1.85, 2.3.1.86
   NADPH + H+ + 3-oxooctanoyl-acp -> NADP + (R)-3-Hydroxyoctanoyl-[acyl-carrier protein]  (cytosol)

36. (3R)-3-Hydroxybutanoyl-[acyl-carrier-protein] hydro-lyase, EC 2.3.1.85, 2.3.1.86, 4.2.1.58, 4.2.1.59, 4.2.1.61
   (R)-3-Hydroxyoctanoyl-[acyl-carrier protein] <-> H2O + (2E)-Octenoyl-[acp]  (cytosol)

37. Octanoyl-[acyl-carrier protein]:malonyl-CoA, EC 1.3.1.9, 2.3.1.86
   NADH + H+ + (2E)-Octenoyl-[acp] -> NAD + Octanoyl-ACP  (cytosol)

38. fatty-acyl-ACP hydrolase, EC 3.1.2.14, 3.1.2.-
   H2O + Octanoyl-ACP -> H+ + octanoate + ACP  (cytosol)

39. Octanoyl-[acyl-carrier protein]:malonyl-CoA, EC 1.3.1.10, 2.3.1.85
   NADPH + H+ + (2E)-Octenoyl-[acp] -> NADP + Octanoyl-ACP  (cytosol)

40. Hexanoyl-[acyl-carrier protein]:oxoacyl- and enoyl-reducing and, EC 1.3.1.10, 2.3.1.85
   NADPH + H+ + (2E)-Hexenoyl-[acp] -> NADP + Hexanoyl-ACP  (cytosol)

41. (3R)-3-Hydroxybutanoyl-[acyl-carrier-protein] hydro-lyase, EC 4.2.1.58
   (R)-3-Hydroxybutanoyl-[acyl-carrier protein] <-> H2O + But-2-enoyl-[acyl-carrier protein]  (cytosol)

42. Butyryl-[acyl-carrier protein]:malonyl-CoA, EC 1.3.1.9, 2.3.1.86
   NADH + H+ + But-2-enoyl-[acyl-carrier protein] -> NAD + Butyryl-ACP  (cytosol)

43. Butyryl-[acyl-carrier protein]:malonyl-CoA, EC 1.3.1.10
   NADPH + H+ + But-2-enoyl-[acyl-carrier protein] -> NADP + Butyryl-ACP  (cytosol)

44. 3oxoacyl-acp reductase (c18:0), EC 1.1.1.100
   NADPH + H+ + 3-Oxostearoyl-[acp] -> NADP + 3-Hydroxystearoyl-[acp]  (cytosol)

45. 3hydroxyacyl-acp dehydratase (c18:0), EC 4.2.1.-
   H2O + (2E)-Octadecenoyl-[acp] -> 3-Hydroxystearoyl-[acp]  (cytosol)

46. rxn07579, EC 1.3.1.-
   NADH + H+ + (2E)-Octadecenoyl-[acp] -> NAD + Stearoyl-[acyl-carrier protein]  (cytosol)

Subsystem: Fatty acid biosynthesis